Protein modification > glycosylation > N-linked glycosylation > dolichol-phosphate-linked oligosaccharide precursor assembly
Chenopodium quinoa, MapMan bin assignment (PLAZA 5.0)

Identifier: 18.1.1.4
Parent bin: Protein modification > glycosylation > N-linked glycosylation
Child terms with annotated genes: Protein modification > glycosylation > N-linked glycosylation > dolichol-phosphate-linked oligosaccharide precursor assembly > UDP-N-acetylglucosamine-phosphate transferase (ALG7) (4); Protein modification > glycosylation > N-linked glycosylation > dolichol-phosphate-linked oligosaccharide precursor assembly > alpha-1,3-glucosyltransferase (ALG8) (2); Protein modification > glycosylation > N-linked glycosylation > dolichol-phosphate-linked oligosaccharide precursor assembly > alpha-1,2 glucosyltransferase (ALG10) (4); Protein modification > glycosylation > N-linked glycosylation > dolichol-phosphate-linked oligosaccharide precursor assembly > flippase (RFT1) (2); Protein modification > glycosylation > N-linked glycosylation > dolichol-phosphate-linked oligosaccharide precursor assembly > ALG13-ALG14 UDP-N-acetylglucosamine transferase heterodimer (5); Protein modification > glycosylation > N-linked glycosylation > dolichol-phosphate-linked oligosaccharide precursor assembly > beta-1,4-mannosyl-transferase (ALG1) (1); Protein modification > glycosylation > N-linked glycosylation > dolichol-phosphate-linked oligosaccharide precursor assembly > alpha-1,3/1,6-mannosyltransferase (ALG2) (2); Protein modification > glycosylation > N-linked glycosylation > dolichol-phosphate-linked oligosaccharide precursor assembly > alpha-1,2-mannosyltransferase (ALG11) (2); Protein modification > glycosylation > N-linked glycosylation > dolichol-phosphate-linked oligosaccharide precursor assembly > alpha-1,6 mannosyltransferase (ALG12) (2); Protein modification > glycosylation > N-linked glycosylation > dolichol-phosphate-linked oligosaccharide precursor assembly > alpha-1,3-mannosyltransferase (ALG3) (2); Protein modification > glycosylation > N-linked glycosylation > dolichol-phosphate-linked oligosaccharide precursor assembly > alpha-1,2-mannosyltransferase (ALG9) (2); Protein modification > glycosylation > N-linked glycosylation > dolichol-phosphate-linked oligosaccharide precursor assembly > alpha-1,3-glucosyltransferase (ALG6) (2)

Protein modification > glycosylation > N-linked glycosylation > dolichol-phosphate-linked oligosaccharide precursor assembly > UDP-N-acetylglucosamine-phosphate transferase (ALG7) (4):
AUR62024529 LOC110707363 LOC110714346 LOC110731481

Protein modification > glycosylation > N-linked glycosylation > dolichol-phosphate-linked oligosaccharide precursor assembly > alpha-1,3-glucosyltransferase (ALG8) (2):
- LOC110721573 (probable dolichyl pyrophosphate Glc1Man9GlcNAc2 alpha-1,3-glucosyltransferase)
- LOC110720467 (probable dolichyl pyrophosphate Glc1Man9GlcNAc2 alpha-1,3-glucosyltransferase)

Protein modification > glycosylation > N-linked glycosylation > dolichol-phosphate-linked oligosaccharide precursor assembly > alpha-1,2 glucosyltransferase (ALG10) (4):
AUR62015928 AUR62030297 AUR62040681 LOC110711736

Protein modification > glycosylation > N-linked glycosylation > dolichol-phosphate-linked oligosaccharide precursor assembly > flippase (RFT1) (2):
AUR62009833 AUR62038145

Protein modification > glycosylation > N-linked glycosylation > dolichol-phosphate-linked oligosaccharide precursor assembly > ALG13-ALG14 UDP-N-acetylglucosamine transferase heterodimer (5):
- AUR62000567
- AUR62005084
- AUR62012587
- LOC110701334 (UDP-N-acetylglucosamine transferase subunit ALG13 homolog)
- LOC110736966 (UDP-N-acetylglucosamine transferase subunit ALG13 homolog)

Protein modification > glycosylation > N-linked glycosylation > dolichol-phosphate-linked oligosaccharide precursor assembly > beta-1,4-mannosyl-transferase (ALG1) (1):
- LOC110701994 (UDP-glycosyltransferase TURAN-like)

Protein modification > glycosylation > N-linked glycosylation > dolichol-phosphate-linked oligosaccharide precursor assembly > alpha-1,3/1,6-mannosyltransferase (ALG2) (2):
AUR62037553, LOC110737800

Protein modification > glycosylation > N-linked glycosylation > dolichol-phosphate-linked oligosaccharide precursor assembly > alpha-1,2-mannosyltransferase (ALG11) (2):
AUR62012271 LOC110699299

Protein modification > glycosylation > N-linked glycosylation > dolichol-phosphate-linked oligosaccharide precursor assembly > alpha-1,6 mannosyltransferase (ALG12) (2):
- LOC110720492 (dol-P-Man:Man(7)GlcNAc(2)-PP-Dol alpha-1,6-mannosyltransferase-like)
- AUR62013761

Protein modification > glycosylation > N-linked glycosylation > dolichol-phosphate-linked oligosaccharide precursor assembly > alpha-1,3-mannosyltransferase (ALG3) (2):
AUR62023205 LOC110720342

Protein modification > glycosylation > N-linked glycosylation > dolichol-phosphate-linked oligosaccharide precursor assembly > alpha-1,2-mannosyltransferase (ALG9) (2):
- LOC110737784 (dol-P-Man:Man(6)GlcNAc(2)-PP-Dol alpha-1,2-mannosyltransferase-like)
- LOC110735353 (dol-P-Man:Man(6)GlcNAc(2)-PP-Dol alpha-1,2-mannosyltransferase-like)

Protein modification > glycosylation > N-linked glycosylation > dolichol-phosphate-linked oligosaccharide precursor assembly > alpha-1,3-glucosyltransferase (ALG6) (2):
LOC110720416, LOC110728193
